Glycine biosynthesis in Neobacillus bataviensis

Class: Amino-acid biosynthesis. Proteins placed by automatic annotation (unreviewed entries).

Sub-pathway: glycine from L-serine
Step 1 of 1: glycine hydroxymethyltransferase (EC 2.1.2.1). Genes: glyA (FB550_115106, A0A561CQF5), glyA (FB550_107116, A0A561D7T1)
  (6R)-5,10-methylene-5,6,7,8-tetrahydrofolate + glycine + H2O = (6S)-5,6,7,8-tetrahydrofolate + L-serine [RHEA:15481]
